Purine salvage in Lignipirellula cremea Pla85 3 4

Genome GCF_007751035.1 (Planctomycetota); 3 of 5 orthologous groups present.

- XapA, Purine nucleoside phosphorylase (COG0005; EC 2.4.2.1): Pla8534_RS25125 (WP_145056012.1, 320 aa), Pla8534_RS32905 (WP_145058279.1, 283 aa)
- Apt, Adenine/guanine phosphoribosyltransferases (COG0503; EC 2.4.2.7): Pla8534_RS10070 (WP_145052326.1, 175 aa)
- HptA, Hypoxanthine-guanine phosphoribosyltransferase (COG0634; EC 2.4.2.8): Pla8534_RS19985 (WP_145054872.1, 209 aa), Pla8534_RS29910 (WP_145057202.1, 175 aa)
Not found in this genome: DeoD (COG0813), Hpt1 (COG2236)
